# Retinol metabolism - Drosophila navojoa
KEGG pathway dnv00830
Organism: Drosophila navojoa (Eukaryotes > Animals > Insects > Diptera)
Projected from a reference pathway through KEGG orthologs, so not all of it need apply to this organism.
Class: Metabolism > Metabolism of cofactors and vitamins

Reactions:
  Retinoate => all-trans-Retinoyl-beta-glucuronide. Retinoate + UDP-glucuronate <=> all-trans-Retinoyl-beta-glucuronide + UDP (R02902, EC 2.4.1.17). Catalysed by glucuronosyltransferase: Ugt301D1 (115562382), Ugt37D1 (108657700), Ugt37E1 (115563156), Ugt37C2 (115563157), Ugt303A1 (108649186), 108658111, 115562544, Ugt49B2 (108649628), 108652148, Ugt317A1 (108654485), 115564107, Ugt36F1 (115564108), Ugt36D1 (115564110), Ugt307A1 (108658559), Ugt304A1 (108651198), Ugt316A1 (108652259), 108653555, Ugt49C1 (108653556), 108653557, Ugt36A1 (115563627), Ugt35C1 (108659906), Ugt35A1 (108659923), 108649200.
  11-cis-Retinol => 11-cis-Retinyl palmitate. Palmitoyl-CoA + 11-cis-Retinol <=> CoA + 11-cis-Retinyl palmitate (R08381, EC 2.3.1.76). Catalysed by diacylglycerol O-acyltransferase 1: mdy (115562354).
  9-cis-Retinol <=> 9-cis-Retinal. 9-cis-Retinol + NADP+ <=> 9-cis-Retinal + NADPH + H+ (R08383, EC 1.1.1.-). Catalysed by dehydrogenase/reductase SDR family member 4: Dhrs4 (108651200); retinol dehydrogenase 12: 115564143.
  Retinol <=> Retinal. Retinol + NAD+ <=> Retinal + NADH + H+ (R02124, EC 1.1.1.1, 1.1.1.105). Catalysed by alcohol dehydrogenase: Adh (115563011), 115563012; S-(hydroxymethyl)glutathione dehydrogenase / alcohol dehydrogenase: Fdh (108650808); all-trans-retinol dehydrogenase (NAD+): 108649690, 115563336, 108649546.
  Retinol => Retinyl ester. Acyl-CoA + Retinol <=> CoA + Retinyl ester (R02366, EC 2.3.1.76). Catalysed by diacylglycerol O-acyltransferase 1: mdy.
  Retinol <=> Retinyl palmitate. Palmitoyl-CoA + Retinol <=> CoA + Retinyl palmitate (R02367, EC 2.3.1.76). Catalysed by diacylglycerol O-acyltransferase 1: mdy.
  Retinol <=> Retinal. Retinol + NADP+ <=> Retinal + NADPH + H+ (R08379, EC 1.1.1.300). Catalysed by dehydrogenase/reductase SDR family member 4: Dhrs4; retinol dehydrogenase 12: 115564143; retinol dehydrogenase 13: naz (108660135), 108653090.
